Pathway: Folate biosynthesis - Acholeplasma oculi
KEGG pathway aoc00790
Organism: Acholeplasma oculi (Prokaryotes > Bacteria > Mycoplasmatota > Acholeplasma)
The steps and any description are KEGG's general ones. This genome's genes are matched to them by orthology.
Class: Metabolism > Metabolism of cofactors and vitamins

## Reactions
* Dihydropteroate => Dihydrofolate. ATP + Dihydropteroate + L-Glutamate <=> ADP + Orthophosphate + Dihydrofolate (R02237, EC 6.3.2.12, 6.3.2.17). Catalysed by dihydrofolate synthase / folylpolyglutamate synthase: folC (Aocu_06810).
* Dihydrofolate <=> Tetrahydrofolate. Tetrahydrofolate + NAD+ <=> Dihydrofolate + NADH + H+ (R00936, EC 1.5.1.3). Catalysed by dihydrofolate reductase: folA (Aocu_07590).
* Dihydrofolate <=> Tetrahydrofolate. Tetrahydrofolate + NADP+ <=> Dihydrofolate + NADPH + H+ (R00939, EC 1.5.1.3). Catalysed by dihydrofolate reductase: folA.
* Dihydrofolate <=> Folate. Dihydrofolate + NAD+ <=> Folate + NADH + H+ (R02235, EC 1.5.1.3). Catalysed by dihydrofolate reductase: folA.
* Folate => Tetrahydrofolate. Tetrahydrofolate + 2 NAD+ <=> Folate + 2 NADH + 2 H+ (R00937, EC 1.5.1.3). Catalysed by dihydrofolate reductase: folA.
* Tetrahydrofolate <=> THF-L-glutamate. ATP + Tetrahydrofolate + L-Glutamate <=> ADP + Orthophosphate + THF-L-glutamate (R00942, EC 6.3.2.17). Catalysed by dihydrofolate synthase / folylpolyglutamate synthase: folC.
* Folate => Tetrahydrofolate. Tetrahydrofolate + 2 NADP+ <=> Folate + 2 NADPH + 2 H+ (R00940, EC 1.5.1.3). Catalysed by dihydrofolate reductase: folA.
* Dihydrofolate <=> Folate. Dihydrofolate + NADP+ <=> Folate + NADPH + H+ (R02236, EC 1.5.1.3). Catalysed by dihydrofolate reductase: folA.
* 7,8-Dihydrobiopterin => Tetrahydrobiopterin. Tetrahydrobiopterin + NADP+ <=> 7,8-Dihydrobiopterin + NADPH + H+ (R11765, EC 1.5.1.3). Catalysed by dihydrofolate reductase: folA.
* THF-polyglutamate <=> THF-polyglutamate. ATP + THF-polyglutamate(n) + L-Glutamate <=> ADP + Orthophosphate + THF-polyglutamate(n+1) (R04241, EC 6.3.2.17). Catalysed by dihydrofolate synthase / folylpolyglutamate synthase: folC.
